Lipopolysaccharide biosynthesis in Schwartzia succinivorans DSM 10502

Class: Bacterial outer membrane biogenesis. Proteins placed by automatic annotation (unreviewed entries).

Member: 3-deoxy-8-phosphooctulonate synthase (EC 2.5.1.55). Genes: kdsA (SAMN02745190_00098, A0A1M4SDT0)
  D-arabinose 5-phosphate + phosphoenolpyruvate + H2O = 3-deoxy-alpha-D-manno-2-octulosonate-8-phosphate + phosphate [RHEA:14053]
